Pathway: Riboflavin metabolism - Desulfuromonas soudanensis
KEGG pathway des00740
Organism: Desulfuromonas soudanensis (Prokaryotes > Bacteria > Thermodesulfobacteriota > Desulfuromonas)
The steps and any description are KEGG's general ones. This genome's genes are matched to them by orthology.
Class: Metabolism > Metabolism of cofactors and vitamins

[Riboflavin biosynthesis, plants and bacteria, GTP => riboflavin/FMN/FAD (module M00125, partly present)]
Step 1: GTP => 2,5-Diamino-6-(5-phospho-D-ribosylamino)pyrimidin-4(3H)-one. GTP + 4 H2O <=> Formate + 2,5-Diamino-6-(5-phospho-D-ribosylamino)pyrimidin-4(3H)-one + 2 Orthophosphate (R00425, EC 3.5.4.25). Catalysed by 3,4-dihydroxy 2-butanone 4-phosphate synthase / GTP cyclohydrolase II: ribA (DSOUD_2023).
Step 2: 2,5-Diamino-6-(5-phospho-D-ribosylamino)pyrimidin-4(3H)-one => 5-Amino-6-(5'-phosphoribosylamino)uracil. 2,5-Diamino-6-(5-phospho-D-ribosylamino)pyrimidin-4(3H)-one + H2O <=> 5-Amino-6-(5'-phosphoribosylamino)uracil + Ammonia (R03459, EC 3.5.4.26). Catalysed by diaminohydroxyphosphoribosylaminopyrimidine deaminase / 5-amino-6-(5-phosphoribosylamino)uracil reductase: ribD (DSOUD_2025).
Step 3: 5-Amino-6-(5'-phosphoribosylamino)uracil => 5-Amino-6-(5'-phospho-D-ribitylamino)uracil. 5-Amino-6-(5'-phospho-D-ribitylamino)uracil + NADP+ <=> 5-Amino-6-(5'-phosphoribosylamino)uracil + NADPH + H+ (R03458, EC 1.1.1.193). Catalysed by diaminohydroxyphosphoribosylaminopyrimidine deaminase / 5-amino-6-(5-phosphoribosylamino)uracil reductase: ribD.
Step 4: 5-Amino-6-(5'-phospho-D-ribitylamino)uracil => 5-Amino-6-(1-D-ribitylamino)uracil. Reaction R07280. No gene is listed for this step.
Step 5: New starting compound: D-Ribulose 5-phosphate => L-3,4-Dihydroxybutan-2-one 4-phosphate. D-Ribulose 5-phosphate <=> L-3,4-Dihydroxybutan-2-one 4-phosphate + Formate (R07281, EC 4.1.99.12). Catalysed by 3,4-dihydroxy 2-butanone 4-phosphate synthase / GTP cyclohydrolase II: ribA.
Step 6: 5-Amino-6-(1-D-ribitylamino)uracil + L-3,4-Dihydroxybutan-2-one 4-phosphate => 6,7-Dimethyl-8-(D-ribityl)lumazine. 5-Amino-6-(1-D-ribitylamino)uracil + L-3,4-Dihydroxybutan-2-one 4-phosphate <=> 6,7-Dimethyl-8-(D-ribityl)lumazine + 2 H2O + Orthophosphate (R04457, EC 2.5.1.78). Catalysed by 6,7-dimethyl-8-ribityllumazine synthase: ribH (DSOUD_2022).
Step 7: 6,7-Dimethyl-8-(D-ribityl)lumazine => Riboflavin. 2 6,7-Dimethyl-8-(D-ribityl)lumazine <=> Riboflavin + 5-Amino-6-(1-D-ribitylamino)uracil (R00066, EC 2.5.1.9). Catalysed by riboflavin synthase: ribE (DSOUD_2024).
Step 8: Riboflavin => FMN. ATP + Riboflavin <=> ADP + FMN (R00549, EC 2.7.1.26). Catalysed by riboflavin kinase / FMN adenylyltransferase: ribF (DSOUD_2164).
Step 9: FMN => FAD. ATP + FMN <=> Diphosphate + FAD (R00161, EC 2.7.7.2). Catalysed by riboflavin kinase / FMN adenylyltransferase: ribF.

[Further reactions]
- Dimethylallyl phosphate + Reduced FMN => Prenylated FMNH2. Dimethylallyl phosphate + Reduced FMN <=> Prenylated FMNH2 + Orthophosphate (R11225, EC 2.5.1.129). Catalysed by flavin prenyltransferase: DSOUD_0277.
- Dimethylallyl diphosphate => Dimethylallyl phosphate. Dimethylallyl diphosphate + H2O <=> Dimethylallyl phosphate + Orthophosphate (R12896, EC 3.6.1.-). Catalysed by ADP-ribose diphosphatase: nudF (DSOUD_0738), DSOUD_2887.
- Prenol => Dimethylallyl phosphate. Prenol + ATP <=> Dimethylallyl phosphate + ADP (R12897, EC 2.7.1.-). Catalysed by hydroxyethylthiazole kinase: DSOUD_2545.
